One subsystem of KBase model GCF_000350305.1, a genome-scale metabolic model of Thermoplasmatales archaeon BRNA1: 11 reactions and 4 genes.
The model file names no subsystems; reactions are grouped by the subsystem or pathway that their identifiers have in BiGG, VMH, KEGG or MetaCyc, so a group may be only a fragment of its pathway.

reaction | equation | compartment | EC | gene rule | PMID
L-Tyrosine:2-oxoglutarate aminotransferase | 2-Oxoglutarate + L-Tyrosine ⇌ L-Glutamate + p-hydroxyphenylpyruvate | cytosol | 2.6.1.1, 2.6.1.5, 2.6.1.57 | (TALC_RS00830 and TALC_RS02125 and TALC_RS03410) or TALC_RS02645 | -
rxn03397_c0 | S-Adenosyl-L-methionine + 2-Octaprenyl-6-methoxy-1,4-benzoquinone → S-Adenosyl-homocysteine + H+ + 2-Octaprenyl-3-methyl-6-methoxy-1,4-benzoquinone | cytosol | 2.1.1.201 | - | -
2-Octaprenyl-3-methyl-6-methoxy-1,4-benzoquinone ,NADPH2:oxygen oxidoreductase | NADPH + O2 + H+ + 2-Octaprenyl-3-methyl-6-methoxy-1,4-benzoquinone → H2O + NADP + 2-Octaprenyl-3-methyl-5-hydroxy-6-methoxy-1,4-benzoquinone | cytosol | 1.14.13.- | - | -
3-demethylubiquinone-9 3-o-methyltransferase | S-Adenosyl-L-methionine + 2-Octaprenyl-3-methyl-5-hydroxy-6-methoxy-1,4-benzoquinone → S-Adenosyl-homocysteine + H+ + Ubiquinone-8 | cytosol | 2.1.1.64 | - | -
(1R,6R)-6-hydroxy-2-succinylcyclohexa-2,4-diene-1-carboxylate hydrolyase (2-succinylbenzoate-forming) | SHCHC → H2O + Succinylbenzoate | cytosol | 4.2.1.113 | - | -
O-Succinylbenzoate:CoA ligase (AMP-forming) | ATP + CoA + Succinylbenzoate → PPi + AMP + H+ + Succinylbenzoyl-CoA | cytosol | 6.2.1.26 | - | -
O-Succinylbenzoyl-CoA 1,4-dihydroxy-2-naphthoate-lyase | Succinylbenzoyl-CoA → CoA + 1-4-Dihydroxy-2-naphthoate | cytosol | 4.1.3.36 | - | -
S-adenosyl-L-methionine:3-(all-trans-octaprenyl)benzene-1,2-diol 2-O-methyltransferase | S-Adenosyl-L-methionine + 2-Octaprenyl-6-hydroxyphenol → S-Adenosyl-homocysteine + H+ + 2-Octaprenyl-6-methoxyphenol | cytosol | 2.1.1.222 | - | -
all-trans-octaprenyl-diphosphate:4-hydroxybenzoate 3-octaprenyltransferase | 4-Hydroxybenzoate + Farnesylfarnesylgeraniol → PPi + H+ + 3-Octaprenyl-4-hydroxybenzoate | cytosol | 2.5.1.-, 2.5.1.39 | - | -
3-octaprenyl-4-hydroxybenzoate carboxy-lyase | H+ + 3-Octaprenyl-4-hydroxybenzoate → CO2 + 2-Octaprenylphenol | cytosol | 4.1.1.- | - | -
Chorismate hydroxymutase | Chorismate → Isochorismate | cytosol | 5.4.4.2, 5.4.99.6 | - | -

Subsystem: Ubiquinone and other terpenoid-quinone biosynthesis